One subsystem of EMBL GEMs Tepidimicrobium xylanilyticum DSM 23310, a genome-scale metabolic model of Tepidimicrobium xylanilyticum DSM 23310: 4 reactions and 2 genes.
The model file names no subsystems; reactions are grouped by the subsystem or pathway that their identifiers have in BiGG, VMH, KEGG or MetaCyc, so a group may be only a fragment of its pathway.

1. Aldehyde dehydrogenase  propanal  NAD
   H2O + NAD+ + Propanal -> 2 H+ + NADH + Propionate (n-C3:0)  (cytosol)
   Genes: WP_093750413.1

2. Aldehyde dehydrogenase  aminoacetaldehyde  NAD
   H2O + NAD+ + Aminoacetaldehyde -> Glycine + H+ + NADH  (cytosol)
   Genes: WP_093750413.1

3. Aldehyde dehydrogenase  hexanal  NAD, EC 1.2.1.3, 1.2.1.36, 1.2.1.48
   H2O + NAD+ + Hexanal -> 2 H+ + Hexanoate (n-C6:0) + NADH  (cytosol)
   Genes: WP_093750413.1

4. Salicin 6 phosphate glucohydrolase, EC 3.2.1.86
   H2O + Salicin 6-phosphate -> D-Glucose 6-phosphate + 2 Hydroxymethyl phenol  (cytosol)
   Genes: WP_093754443.1

Genes: WP_093750413.1, WP_093754443.1

Subsystem: Carbohydrates and related molecules